Organism: Alkaliphilus peptidifermentans DSM 18978. Proteins placed by automatic annotation (unreviewed entries).

Sub-pathway: FAD from FMN
Step 1 of 1: FAD synthase (EC 2.7.7.2); riboflavin kinase (EC 2.7.1.26). Genes: SAMN03080606_00761 (A0A1G5CTH4), SAMN03080606_00864 (A0A1G5DCL7)
  FMN + ATP + H(+) = FAD + diphosphate [RHEA:17237]
  riboflavin + ATP = FMN + ADP + H(+) [RHEA:14357]

Pathway: FAD biosynthesis (cofactor biosynthesis) in Alkaliphilus peptidifermentans DSM 18978.
